319942.14 (emmamglass/ProbioticsAndWomensHealth): Glycolysis / Gluconeogenesis
Organism: Staphylococcus croceilyticus
31 reactions and 47 genes.
The model file names no subsystems; reactions are grouped by the subsystem or pathway that their identifiers have in BiGG, VMH, KEGG or MetaCyc, so a group may be only a fragment of its pathway.
Identifiers like shom:EGX58_02395 are KEGG genes, often of other species, which seem to stand in for this genome's matching genes.

- 3-Phosphoglycerate <-> 2-Phospho-D-glycerate in the cytosol. 2-Phospho-D-glycerate 2,3-phosphomutase (EC 5.4.2.1, 5.4.2.11, 5.4.2.12), encoded by shom:EGX58_02395 or sha:SH0636 or strs:SSAL8618_05235 or shh:ShL2_02370.
- 2-Phospho-D-glycerate <-> H2O + Phosphoenolpyruvate in the cytosol. 14-3-2-protein (EC 4.2.1.11), encoded by sha:SH2109.
- Oxaloacetate + ATP <-> Phosphoenolpyruvate + ADP + CO2 in the cytosol. ATP:oxaloacetate carboxy-lyase (transphosphorylating) (EC 4.1.1.49), encoded by shh:ShL2_01022.
- ADP + Phosphoenolpyruvate + H+ <-> ATP + Pyruvate in the cytosol. ATP:pyruvate 2-O-phosphotransferase (EC 2.7.1.40), encoded by sha:SH1227.
- Pyruvate + 2 Oxidizedferredoxin + CoA <-> 2 Reducedferredoxin + CO2 + Acetyl-CoA + H+ in the cytosol. pyruvate synthase (EC 1.2.7.-, 1.2.7.1), encoded by sha:SH1623 or sha:SH1624.
- Acetyl-CoA + Dihydrolipoamide <-> S-Acetyldihydrolipoamide + CoA in the cytosol. DIHYDLIPACETRANS-RXN (EC 2.3.1.12), encoded by sha:SH1857.
- Lipoamide + 2-Hydroxyethyl-ThPP <-> TPP + S-Acetyldihydrolipoamide in the cytosol. 2-(alpha-Hydroxyethyl)thiamine diphosphate:lipoamide (EC 1.2.4.1), encoded by sha:SH1858 or sha:SH1859.
- Pyruvate + TPP + H+ -> CO2 + 2-Hydroxyethyl-ThPP in the cytosol. pyruvate dehydrogenase E1 component alpha subunit (EC 1.2.4.1, 2.2.1.6, 4.1.1.1), encoded by sha:SH0979 or sha:SH0461 or sha:SH1858 or sha:SH0978 or sha:SH1859.
- L-Lactate + NAD <-> NADH + Pyruvate + H+ in the cytosol. (S)-Lactate:NAD+ oxidoreductase (EC 1.1.1.27), encoded by shom:EGX58_06210.
- Protein N-pros-phosphohistidine + ALPHA-D-GLUCOSE <-> 6-O-phosphonato-alpha-D-glucopyranose + Protein histidine in the cytosol. Protein-N(pai)-phosphohistidine:sugar N(pai)-phosphotransferase (EC 2.7.1.69), encoded by sha:SH1484 or scap:AYP1020_1707.
- Salicin + Protein N-pros-phosphohistidine <-> Salicin-6P + Protein histidine in the cytosol. Protein-N(pai)-phosphohistidine:sugar N(pai)-phosphotransferase (EC 2.7.1.69), encoded by sha:SH1484.
- Salicin-6P + H2O <-> Saligenin + beta-D-Glucose 6-phosphate in the cytosol. Salicin 6-phosphate glucohydrolase (EC 3.2.1.86), encoded by shh:ShL2_00350.
- Arbutin-6P + H2O <-> Quinol + beta-D-Glucose 6-phosphate in the cytosol. Arbutin 6-phosphate glucohydrolase (EC 3.2.1.86), encoded by shh:ShL2_00350.
- ATP + beta-D-Glucose <-> ADP + H+ + beta-D-Glucose 6-phosphate in the cytosol. Glucokinase (EC 2.7.1.1, 2.7.1.2), encoded by sha:SH1369.
- D-glucose-6-phosphate <-> beta-D-Glucose 6-phosphate in the cytosol. Glucose-6-Phosphate Isomerase (EC 5.1.3.15, 5.3.1.9), encoded by eio:H9L01_02140 or sha:SH1988.
- beta-D-Glucose 6-phosphate <-> D-fructose-6-phosphate in the cytosol. Glucose-6-Phosphate Isomerase (EC 5.3.1.9), encoded by eio:H9L01_02140 or sha:SH1988.
- Ursin + Protein N-pros-phosphohistidine <-> Arbutin-6P + Protein histidine in the cytosol. Protein-N(pai)-phosphohistidine:sugar N(pai)-phosphotransferase (EC 2.7.1.69), encoded by sha:SH1484.
- ATP + ALPHA-D-GLUCOSE <-> ADP + H+ + 6-O-phosphonato-alpha-D-glucopyranose in the cytosol. ATP:alpha-D-glucose 6-phosphotransferase (EC 2.7.1.1, 2.7.1.2), encoded by sha:SH1369.
- 6-O-phosphonato-alpha-D-glucopyranose <-> 6-O-phosphonato-beta-D-fructofuranose in the cytosol. RXN-6182 (EC 5.3.1.9), encoded by eio:H9L01_02140 or sha:SH1988.
- H2O + 1,6-di-O-phosphonato-beta-D-fructofuranose <-> Phosphate + 6-O-phosphonato-beta-D-fructofuranose in the cytosol. D-fructose 1,6-diphosphatase (EC 3.1.3.11), encoded by sha:SH0559.
- ATP + 6-O-phosphonato-beta-D-fructofuranose <-> ADP + H+ + 1,6-di-O-phosphonato-beta-D-fructofuranose in the cytosol. 6-phosphofructokinase (EC 2.7.1.11), encoded by shh:ShL2_01111.
- 1,6-di-O-phosphonato-beta-D-fructofuranose <-> Glycerone-phosphate + Glyceraldehyde3-phosphate in the cytosol. 1,6-Diphosphofructose aldolase (EC 4.1.2.13), encoded by sha:SH0910 or shom:EGX58_05920.
- Glyceraldehyde3-phosphate <-> Glycerone-phosphate in the cytosol. Triosephosphate Isomerase (EC 5.3.1.1), encoded by shom:EGX58_02400.
- NAD + Phosphate + Glyceraldehyde3-phosphate <-> NADH + H+ + 1,3-Bisphospho-D-glycerate in the cytosol. 3-phosphoglyceraldehyde dehydrogenase (EC 1.2.1.12, 1.2.1.59), encoded by sha:SH2113 or sha:SH1238.
- ATP + 3-Phosphoglycerate <-> ADP + 1,3-Bisphospho-D-glycerate in the cytosol. 3-PGK (EC 2.7.2.3), encoded by dsd:GD606_04755 or sha:SH2112.
- Dihydrolipoamide-E + NAD <-> Enzyme N6-(lipoyl)lysine + NADH + H+ in the cytosol. Enzyme N6-(Dihydrolipoyl)Lysine:Nad+ Oxidoreductase; Dihydrolipoyl Dehydrogenase (EC 1.8.1.4), encoded by sha:SH1397 or shom:EGX58_10405 or sha:SH1856 or sha:SH0227.
- Ethanol + NAD <-> NADH + H+ + Acetaldehyde in the cytosol. ALCOHOL-DEHYDROG-RXN (EC 1.1.1.1, 1.1.1.71), encoded by ene:ENT_01630 or reh:H16_B1699 or slg:SLGD_02225.
- Acetaldehyde + H2O + NAD <-> Acetate + NADH + 2 H+ in the cytosol. Aldehyde Dehydrogenase, Putative (Aldh) (EC 1.2.1.3, 1.2.1.5), encoded by slg:SLGD_00479 or sha:SH0913 or shom:EGX58_08535.
- ATP + CoA + Acetate -> PPi + AMP + Acetyl-CoA + H+ in the cytosol. Acetyl-Coa Synthetase (EC 6.2.1.1), encoded by sha:SH0436 or lok:Loa_02491 or shh:ShL2_01077.
- Glucose-1-phosphate <-> D-glucose-6-phosphate in the cytosol. Phosphoglucomutase (EC 5.4.2.2, 5.4.2.5), encoded by salx:SALLE_v1c03860 or shh:ShL2_00219.
- D-Glucose <-> beta-D-Glucose in the cytosol. Aldose 1-epimerase (EC 5.1.3.3), encoded by sha:SH0718.

Genes: shom:EGX58_02400, shom:EGX58_02395, sha:SH0636, strs:SSAL8618_05235, shh:ShL2_02370, sha:SH1623, sha:SH1624, shh:ShL2_01022, sha:SH0910, shom:EGX58_05920, slg:SLGD_00479, sha:SH0913, shom:EGX58_08535, sha:SH0436, lok:Loa_02491, shh:ShL2_01077, sha:SH1484, scap:AYP1020_1707, sha:SH1397, shom:EGX58_10405, sha:SH1856, sha:SH0227, shom:EGX58_06210, sha:SH0559, sha:SH0979, sha:SH0461, sha:SH1858, sha:SH0978, sha:SH1859, shh:ShL2_00350, dsd:GD606_04755, sha:SH2112, sha:SH1369, eio:H9L01_02140, sha:SH1988, ene:ENT_01630, reh:H16_B1699, slg:SLGD_02225, salx:SALLE_v1c03860, shh:ShL2_00219, sha:SH1227, sha:SH1857, sha:SH2109, sha:SH0718, shh:ShL2_01111, sha:SH2113, sha:SH1238